Tetrahydrofolate biosynthesis in Bifidobacterium lemurum

Class: Cofactor biosynthesis. Proteins placed by automatic annotation (unreviewed entries).

Sub-pathway: 2-amino-4-hydroxy-6-hydroxymethyl-7,8-dihydropteridine diphosphate from 7,8-dihydroneopterin triphosphate
Step 4 of 4: 2-amino-4-hydroxy-6-hydroxymethyldihydropteridine diphosphokinase (EC 2.7.6.3). Genes: BLEM_1462 (A0A261FPY9)
  6-hydroxymethyl-7,8-dihydropterin + ATP = (7,8-dihydropterin-6-yl)methyl diphosphate + AMP + H(+) [RHEA:11412]

Not placed at a step:
Other members. Genes: BLEM_0448 (A0A261FW65)
